Organism: Desulfopila aestuarii DSM 18488. Proteins placed by automatic annotation (unreviewed entries).

Sub-pathway: sn-glycerol 3-phosphate from glycerol
Step 1 of 1: glycerol kinase (EC 2.7.1.30). Genes: glpK (SAMN02745220_02827, A0A1M7YA16)
  glycerol + ATP = sn-glycerol 3-phosphate + ADP + H(+) [RHEA:21644]

Pathway: glycerol degradation via glycerol kinase pathway (polyol metabolism) in Desulfopila aestuarii DSM 18488.
